AMP biosynthesis via de novo pathway in Babesia microti strain RI

Class: Purine metabolism. Proteins placed by automatic annotation (unreviewed entries).

Sub-pathway: AMP from IMP
Step 1 of 2: adenylosuccinate synthase (EC 6.3.4.4). Genes: BMR1_01G03360 (A0A1N6LX82)
  IMP + L-aspartate + GTP = N(6)-(1,2-dicarboxyethyl)-AMP + GDP + phosphate + 2 H(+) [RHEA:15753]
Step 2 of 2: adenylosuccinate lyase (EC 4.3.2.2). Genes: BMR1_02g02640 (I7I8U2)
  N(6)-(1,2-dicarboxyethyl)-AMP = fumarate + AMP [RHEA:16853]
  (2S)-2-[5-amino-1-(5-phospho-beta-D-ribosyl)imidazole-4-carboxamido]succinate = 5-amino-1-(5-phospho-beta-D-ribosyl)imidazole-4-carboxamide + fumarate [RHEA:23920]
